EMBL GEMs Corynebacterium bovis DSM 20582 CIP 54 80: Polyprenyl Metabolism
Organism: Corynebacterium bovis DSM 20582 CIP 54 80
5 reactions and 1 gene.
The model file names no subsystems; reactions are grouped by the subsystem or pathway that their identifiers have in BiGG, VMH, KEGG or MetaCyc, so a group may be only a fragment of its pathway.

- Farnesyl diphosphate + 7 Isopentenyl diphosphate -> 7 Diphosphate + (E,E,E,E,E,E,E,Z,Z) Decaprenyl diphosphate in the cytosol. DCPDPS, no gene assigned.
- Isopentenyl diphosphate + (E,E,E,E,E,E,E,Z,Z) Decaprenyl diphosphate -> Diphosphate + Undecaprenyl diphosphate in the cytosol. UDPDPS2, encoded by WP_043360660.1.
- Farnesyl diphosphate + 7 Isopentenyl diphosphate -> 7 Diphosphate + All trans Decaprenyl diphosphate in the cytosol. Decaprenyl synthase (EC 2.5.1.91), no gene assigned.
- Isopentenyl diphosphate + All trans Decaprenyl diphosphate -> Diphosphate + Undecaprenyl diphosphate in the cytosol. Undecaprenyl-diphosphate synthase, encoded by WP_043360660.1.
- 2-C-methyl-D-erythritol 2,4-cyclodiphosphate + H+ -> 1-hydroxy-2-methyl-2-(E)-butenyl 4-diphosphate + H2O in the cytosol. 2C-methyl-D-erythritol 2,4 cyclodiphosphate dehydratase, no gene assigned.